Organism: Danio rerio

Ligands in cell-cell communication lists:
- pdyn: listed by CellChatDB, ConnectomeDB2025; OPIOID signalling; secreted signaling; KEGG: mmu04080; inferred from the human pair; PMID 39009835, 7869844
- penkb: listed by CellChatDB, ConnectomeDB2025; OPIOID signalling; secreted signaling; KEGG: mmu04080; inferred from the human pair; PMID 8624732
- pomca: listed by CellChatDB, ConnectomeDB2025; OPIOID signalling; secreted signaling; KEGG: mmu04080; inferred from the human pair; PMID 8624732
- penka: listed by CellChatDB; OPIOID signalling; secreted signaling; KEGG: mmu04080
- pomcb: listed by CellChatDB; OPIOID signalling; secreted signaling; KEGG: mmu04080

Receptor: oprk1